A KEGG organism pathway
Organism: Falsirhodobacter algicola (Prokaryotes > Bacteria > Alphaproteobacteria > Falsirhodobacter)
Genes are placed on KEGG's reference pathway by orthology. The organism may not use every step.
Only part of this genome's gene assignments is listed here.

## Genes
  GR316_12020: 23S ribosomal RNA [K01980]
  rplA (GR316_09910): large subunit ribosomal protein L1 [K02863]
  rplJ (GR316_09915): large subunit ribosomal protein L10 [K02864]
  rplK (GR316_09905): large subunit ribosomal protein L11 [K02867]
  rplM (GR316_01475): large subunit ribosomal protein L13 [K02871]
  rplN (GR316_10010): large subunit ribosomal protein L14 [K02874]
  rplP (GR316_09995): large subunit ribosomal protein L16 [K02878]
  rplQ (GR316_10085): large subunit ribosomal protein L17 [K02879]
  rplR (GR316_10040): large subunit ribosomal protein L18 [K02881]
  rplS (GR316_10240): large subunit ribosomal protein L19 [K02884]
  rplB (GR316_09975): large subunit ribosomal protein L2 [K02886]
  rplT (GR316_06340): large subunit ribosomal protein L20 [K02887]
  rplU (GR316_02825): large subunit ribosomal protein L21 [K02888]
  rplV (GR316_09985): large subunit ribosomal protein L22 [K02890]
  GR316_06015: 50S ribosomal protein L25/general stress protein Ctc [K02897]
  rpmA (GR316_02830): large subunit ribosomal protein L27 [K02899]
  rpmB (GR316_02195): large subunit ribosomal protein L28 [K02902]
  rpmC (GR316_10000): large subunit ribosomal protein L29 [K02904]
  rplC (GR316_09960): large subunit ribosomal protein L3 [K02906]
  rpmD (GR316_10050): large subunit ribosomal protein L30 [K02907]
  rpmE (GR316_10245): large subunit ribosomal protein L31 [K02909]
  rpmF (GR316_04530): large subunit ribosomal protein L32 [K02911]
  rpmG (GR316_04795): large subunit ribosomal protein L33 [K02913]
  rpmH (GR316_10175): large subunit ribosomal protein L34 [K02914]
  rpmI (GR316_06335): large subunit ribosomal protein L35 [K02916]
  rpmJ (GR316_09025): large subunit ribosomal protein L36 [K02919]
  rplD (GR316_09965): large subunit ribosomal protein L4 [K02926]
  rplE (GR316_10020): large subunit ribosomal protein L5 [K02931]
  rplF (GR316_10035): large subunit ribosomal protein L6 [K02933]
  rplL (GR316_09920): large subunit ribosomal protein L7/L12 [K02935]
  rplI (GR316_02085): large subunit ribosomal protein L9 [K02939]
  rpsA (GR316_06055): small subunit ribosomal protein S1 [K02945]
  rpsJ (GR316_09955): small subunit ribosomal protein S10 [K02946]
  rpsK (GR316_10075): small subunit ribosomal protein S11 [K02948]
  GR316_09935: 30S ribosomal protein S12 [K02950]
  rpsM (GR316_10070): small subunit ribosomal protein S13 [K02952]
  rpsN (GR316_10025): small subunit ribosomal protein S14 [K02954]
  rpsO (GR316_09600): small subunit ribosomal protein S15 [K02956]
  rpsP (GR316_06080): small subunit ribosomal protein S16 [K02959]
  rpsQ (GR316_10005): small subunit ribosomal protein S17 [K02961]
  rpsR (GR316_02080): small subunit ribosomal protein S18 [K02963]
  rpsS (GR316_09980): small subunit ribosomal protein S19 [K02965]
  rpsB (GR316_03760): small subunit ribosomal protein S2 [K02967]
  rpsT (GR316_06540): small subunit ribosomal protein S20 [K02968]
  rpsU (GR316_11215): small subunit ribosomal protein S21 [K02970]
  rpsC (GR316_09990): small subunit ribosomal protein S3 [K02982]
  rpsD (GR316_05635): small subunit ribosomal protein S4 [K02986]
  rpsE (GR316_10045): small subunit ribosomal protein S5 [K02988]
  rpsF (GR316_02075): small subunit ribosomal protein S6 [K02990]
  rpsG (GR316_09940): small subunit ribosomal protein S7 [K02992]
  rpsH (GR316_10030): small subunit ribosomal protein S8 [K02994]
  rpsI (GR316_01480): small subunit ribosomal protein S9 [K02996]

The pathway described above: Ribosome - Falsirhodobacter algicola
KEGG pathway fap03010
Class: Genetic Information Processing > Translation
